Glycine and Serine Metabolism in Fibrisoma limi BUZ 3
Subsystem of EMBL GEMs Fibrisoma limi BUZ 3, a genome-scale metabolic model of Fibrisoma limi BUZ 3. It holds 9 reactions and 12 genes.
The model file names no subsystems; reactions are grouped by the subsystem or pathway that their identifiers have in BiGG, VMH, KEGG or MetaCyc, so a group may be only a fragment of its pathway.

1. D-serine dehydrogenase (DSERDHr)
   Nicotinamide adenine dinucleotide phosphate + D-Serine <-> 2-Aminomalonate semialdehyde + H+ + Nicotinamide adenine dinucleotide phosphate - reduced  (cytosol)
   Genes: WP_009280312.1

2. L-serine dehydrogenase (LSERDHr), EC 1.1.1.276
   Nicotinamide adenine dinucleotide phosphate + L-Serine <-> 2-Aminomalonate semialdehyde + H+ + Nicotinamide adenine dinucleotide phosphate - reduced  (cytosol)
   Genes: WP_009280312.1 or WP_009283906.1

3. Glycine hydroxymethyltransferase, reversible (GHMT2r), EC 2.1.2.1
   L-Serine + 5,6,7,8-Tetrahydrofolate <-> Glycine + H2O + 5,10-Methylenetetrahydrofolate  (cytosol)
   Genes: WP_009284744.1

4. Glycine C-acetyltransferase (GLYAT), EC 2.3.1.37
   Acetyl-CoA + Glycine <-> L-2-Amino-3-oxobutanoate + Coenzyme A  (cytosol)
   Genes: WP_009281142.1 or WP_009284878.1

5. Glycerate kinase (GLYCK2), EC 2.7.1.31
   ATP + (R)-Glycerate -> D-Glycerate 2-phosphate + ADP + H+  (cytosol)
   Genes: WP_009284216.1

6. Phosphoglycerate dehydrogenase (PGCD), EC 1.1.1.95
   3-Phospho-D-glycerate + Nicotinamide adenine dinucleotide -> 3-Phosphohydroxypyruvate + H+ + Nicotinamide adenine dinucleotide - reduced  (cytosol)
   Genes: WP_009282204.1 or WP_009283001.1

7. Phosphoserine transaminase (PSERT), EC 2.6.1.52
   3-Phosphohydroxypyruvate + L-Glutamate -> 2-Oxoglutarate + O-Phospho-L-serine  (cytosol)
   Genes: WP_009283002.1 or WP_009283106.1

8. L-serine deaminase (SERD_L), EC 4.3.1.19
   L-Serine -> Ammonium + Pyruvate  (cytosol)
   Genes: WP_009283023.1

9. L-threonine dehydrogenase (THRD), EC 1.1.1.103
   Nicotinamide adenine dinucleotide + L-Threonine -> L-2-Amino-3-oxobutanoate + H+ + Nicotinamide adenine dinucleotide - reduced  (cytosol)
   Genes: WP_009282044.1

Genes: WP_009280312.1, WP_009284744.1, WP_009281142.1, WP_009284878.1, WP_009284216.1, WP_009283906.1, WP_009282204.1, WP_009283001.1, WP_009283002.1, WP_009283106.1, WP_009283023.1, WP_009282044.1